Organism: Brachypodium distachyon

Inferred computationally, by protein orthology, from the curated rice pathway; names of forms and residue numbers follow that pathway's proteins.

Steps, following the curated links (steps without a link are placed after those that make their inputs):

1. 4,4-dimethyl-5alpha-cholesta-8-en-3-beta-ol+O2+NAD(P)H->4alpha-hydroxymethyl-4beta-methyl-5alpha-cholesta-8-en-3beta-ol+H2O+NAD(P)+
Equation: 4,4-dimethyl-5alpha-cholesta-8-en-3-beta-ol + O2 + NAD(P)H -> 4alpha-hydroxymethyl-4beta-methyl-5alpha-cholesta-8-en-3beta-ol + H2O + NAD(P)+
Location: cytosol
Catalysed by: LOC100835573, C-4 methylsterol oxidase activity (EC 1.14.18.9)
Where:
  NAD(P)H = any of NADH, NADPH
  NAD(P)+ = any of NAD+, NADP+
Leads to: step 2

2. 4alpha-hydroxymethyl-4beta-methyl-5alpha-cholesta-8-en-3beta-ol+O2+NAD(P)H->4alpha-formyl-4beta-methyl-5alpha-cholesta-8-en-3beta-ol+H2O+NAD(P)+
Equation: 4alpha-hydroxymethyl-4beta-methyl-5alpha-cholesta-8-en-3beta-ol + O2 + NAD(P)H -> 4alpha-formyl-4beta-methyl-5alpha-cholesta-8-en-3beta-ol + H2O + NAD(P)+
Location: cytosol
Catalysed by: LOC100835573, C-4 methylsterol oxidase activity (EC 1.14.18.9)
Leads to: step 3

3. 4alpha-formyl-4beta-methyl-5alpha-cholesta-8-en-3beta-ol+O2+NAD(P)H->4alpha-carboxy-4beta-methyl-5alpha-cholesta-8-en-3beta-ol+H2O+NAD(P)+
Equation: 4alpha-formyl-4beta-methyl-5alpha-cholesta-8-en-3beta-ol + O2 + NAD(P)H -> 4alpha-carboxy-4beta-methyl-5alpha-cholesta-8-en-3beta-ol + H2O + NAD(P)+
Location: cytosol
Catalysed by: LOC100835573, C-4 methylsterol oxidase activity (EC 1.14.18.9)

4. 4alpha-methyl-cholesta-8-enol+O2+NAD(P)H->4alpha-hydroxymethyl-5alpha-cholesta-8-en-3beta-ol+H2O+NAD(P)+
Equation: 4alpha-methyl-cholesta-8-enol + O2 + NAD(P)H -> 4alpha-hydroxymethyl-5alpha-cholesta-8-en-3beta-ol + H2O + NAD(P)+
Location: cytosol
Catalysed by: LOC100835573, C-4 methylsterol oxidase activity (EC 1.14.18.9)
Leads to: step 5

5. 4alpha-hydroxymethyl-5alpha-cholesta-8-en-3beta-ol+O2+NAD(P)H->4alpha-formyl-5alpha-cholesta-8-en-3beta-ol+H2O+NAD(P)+
Equation: 4alpha-hydroxymethyl-5alpha-cholesta-8-en-3beta-ol + O2 + NAD(P)H -> 4alpha-formyl-5alpha-cholesta-8-en-3beta-ol + H2O + NAD(P)+
Location: cytosol
Catalysed by: LOC100835573, C-4 methylsterol oxidase activity (EC 1.14.18.9)
Leads to: step 6

6. 4alpha-formyl-5alpha-cholesta-8-en-3beta-ol+O2+NAD(P)H->4alpha-carboxy-5alpha-cholesta-8-en-3beta-ol+H2O+NAD(P)+
Equation: 4alpha-formyl-5alpha-cholesta-8-en-3beta-ol + O2 + NAD(P)H -> 4alpha-carboxy-5alpha-cholesta-8-en-3beta-ol + H2O + NAD(P)+
Location: cytosol
Catalysed by: LOC100835573, C-4 methylsterol oxidase activity (EC 1.14.18.9)

7. Farnesyl-diphosphate farnesyltransferase
Equation: FAPP -> PPi + PSQPP
Location: cytosol
Catalysed by: Homologues of squalene synthetase (LOC_OS03G59040.1), obsolete farnesyl-diphosphate farnesyltransferase activity (EC 2.5.1.21)
Where:
  FAPP = 2-trans,6-trans-farnesyl diphosphate(3-)
  PSQPP = presqualene diphosphate
  Homologues of squalene synthetase (LOC_OS03G59040.1) = any of LOC100825967, LOC100831520
Leads to: step 8

8. presqualene diphosphate+NAD(P)H->squalene+NAD(P)++diphosphate
Equation: PSQPP + NAD(P)H -> SQNE + NAD(P)+ + PPi
Location: cytosol
Catalysed by: Homologues of squalene synthetase (LOC_OS03G59040.1), obsolete farnesyl-diphosphate farnesyltransferase activity (EC 2.5.1.21)
Where:
  SQNE = squalene

9. zymostenol->lathosterol
Equation: ZSOL -> lathosterol
Location: cytosol
Catalysed by: LOC100828892, cholestenol delta-isomerase activity (EC 5.3.3.5)
Where:
  ZSOL = zymosterol
  lathosterol = 5alpha-cholest-7-en-3beta-ol

Genes (4): LOC100825967, LOC100828892, LOC100831520, LOC100835573

These steps make up the pathway: Cholesterol biosynthesis II (via 24,25-dihydrolanosterol)
Plant Reactome R-BDI-1119286; GO: obsolete cholesterol biosynthetic process via 24,25-dihydrolanosterol (GO:0033488)

Part of: Fatty acid and lipid metabolism